Path2Models BMID000000141255: Phenylpropanoid biosynthesis
Organism: Xenopus tropicalis
3 reactions and 2 genes.
The model assigns no subsystems; reactions are grouped by the KEGG pathway of their KEGG reaction, so a group may be only a fragment of its pathway. Arrows are two-way because the pipeline did not curate directions.

1. Donor:hydrogen-peroxide oxidoreductase (MNXR15520_i), EC 1.11.1.21, 1.11.1.7
   4-hydroxycinnamyl alcohol <-> p-hydroxyphenyl lignin  (intracellular)
   Genes: prdx6 or prdx6-like

2. Donor:hydrogen-peroxide oxidoreductase (MNXR15083_i), EC 1.11.1.21, 1.11.1.7
   coniferol <-> guaiacyl lignin  (intracellular)
   Genes: prdx6 or prdx6-like

3. Donor:hydrogen-peroxide oxidoreductase (MNXR35951_i), EC 1.11.1.21, 1.11.1.7
   sinapyl alcohol <-> syringal lignin  (intracellular)
   Genes: prdx6 or prdx6-like